Type II secretion/Type IV pili in Candidatus Izimaplasma bacterium HR1

Genome GCA_000755705.1 (Mycoplasmota); 5 of 27 orthologous groups present.

- GspE, Type II secretion system/type IV pilus assembly ATPase GspE/PulE/PilB (COG2804): KQ51_01105 (AIO18982.1, 562 aa)
- GspF, Type II secretion system/type IV pilus membrane platform protein GspF/PulF/PilC (COG1459): KQ51_01106 (AIO18983.1, 407 aa)
- GspL, Type II secretion system/type IV pilus alignment protein GspL/PulL/PilM (COG4972): KQ51_01109 (AIO18986.1, 313 aa)
- GspO, Type II secretion system/type IV prepilin peptidase GspO/PulO/PilD (COG1989): KQ51_01108 (AIO18985.1, 251 aa)
- GspO, Type II secretion system/type IV prepilin peptidase GspO/PulO/PilD (COG2165): KQ51_00110 (AIO18014.1, 317 aa), KQ51_01102 (AIO18979.1, 188 aa), KQ51_01107 (AIO18984.1, 147 aa)
Not found in this genome: EpsS (COG6003), FimT (COG4970), GspC (COG3031), GspD (COG1450), GspM (COG3166), GspN (COG6001), GspS (COG6002), ComE (COG4796), PulJ (COG4795), PilO (COG3167), FimV (COG3170), PilA (COG4969), PilE (COG4968), PilF (COG3063), PilJ (COG6004), PilT (COG2805), PilV (COG4967), PilW (COG4966), PilX (COG4726), PilY1 (COG3419), PilX2 (COG6006), PilY2 (COG6005)
